# Nonribosomal peptide structures - Burkholderia gladioli ATCC 10248
KEGG pathway bgo01054
Organism: Burkholderia gladioli ATCC 10248 (Prokaryotes > Bacteria > Betaproteobacteria > Burkholderia)
Genes are placed on KEGG's reference pathway by orthology. The organism may not use every step.
Class: Metabolism > Metabolism of terpenoids and polyketides

Genes:
- BM43_7182: aspartate racemase family protein [K01779; EC 5.1.1.13]
- BM43_3470: aspartate racemase family protein [K01779; EC 5.1.1.13]
